# Bacterial chemotaxis - Dyadobacter chenhuakuii
KEGG pathway dyc02030
Organism: Dyadobacter chenhuakuii (Prokaryotes > Bacteria > Bacteroidota > Dyadobacter)
The steps and any description are KEGG's general ones. This genome's genes are matched to them by orthology.
Class: Cellular Processes > Cell motility

## Interactions and regulation (reference wiring, genes placed by orthology)
- D-Ribose activates NFI80_04465 [rbsB].

## Genes
- NFI80_04465: D-ribose ABC transporter substrate-binding protein [K10439]
- NFI80_05055: chemotaxis protein CheB [K03412; EC 3.1.1.61, 3.5.1.44]
- NFI80_06910: chemotaxis protein CheB [K03412; EC 3.1.1.61, 3.5.1.44]
- NFI80_11510: chemotaxis protein CheB [K03412; EC 3.1.1.61, 3.5.1.44]
- NFI80_22365: chemotaxis protein CheB [K03412; EC 3.1.1.61, 3.5.1.44]
- NFI80_25505: chemotaxis protein CheB [K03412; EC 3.1.1.61, 3.5.1.44]
- NFI80_11495: PAS domain-containing protein [K13924; EC 2.1.1.80, 3.1.1.61]
- NFI80_22360: ATP-binding protein [K13924; EC 2.1.1.80, 3.1.1.61]
- NFI80_25510: ATP-binding protein [K13924; EC 2.1.1.80, 3.1.1.61]
- NFI80_05060: protein-glutamate O-methyltransferase CheR [K00575; EC 2.1.1.80]
- NFI80_06915: chemotaxis protein CheR [K00575; EC 2.1.1.80]
